Organism: Chryseobacterium artocarpi. Proteins placed by automatic annotation (unreviewed entries).

Other members. Genes: BBI01_11085 (A0A1B8ZG35)

Pathway: DNA replication (genetic information processing) in Chryseobacterium artocarpi.
